Target: Mccc1
Organism: Rattus norvegicus (translated from human by orthology)
Evidence: text mining, prediction, high-throughput screens or automatic expansion of pathway diagrams; not curated as such by hand
Identifier: F1LP30

Text-mined or predicted regulation:
1. E2f4 regulates transcription of Mccc1 [HTRIdb, PAZAR, DoRothEA confidence D; PMID 17531812]
2. Transcription factors without a cited paper, each regulates transcription of Mccc1: A0A8I5ZMQ8, A6IHU9, Ets1, Fos, Foxa1, Gata3, Mitf, Tfap2c, Zfp263 [PAZAR, DoRothEA confidence D]; Bach2, Nfya, Pknox1, Tead2 [ReMap, DoRothEA confidence D]; Ebf1, Max [ENCODE-proximal]; Nfyb [ENCODE-proximal, ReMap, DoRothEA confidence D]; Spi1 [HOCOMOCO, JASPAR, PAZAR, DoRothEA confidence C]